Tricarboxylic acid cycle in Limnovirga soli

Class: Carbohydrate metabolism. Proteins placed by automatic annotation (unreviewed entries).

Sub-pathway: (S)-malate from fumarate
Step 1 of 1: fumarate hydratase (EC 4.2.1.2). Genes: fumC (GD597_10590, A0A8J8JRI6)
  (S)-malate = fumarate + H2O [RHEA:12460]

Sub-pathway: isocitrate from oxaloacetate
Step 2 of 2: aconitate hydratase (EC 4.2.1.3). Genes: GD597_04775 (A0A8J8JQI8)
  citrate = D-threo-isocitrate [RHEA:10336]

Sub-pathway: succinate from succinyl-CoA (ligase route)
Step 1 of 1: succinate--CoA ligase (ADP-forming) (EC 6.2.1.5); succinate--CoA ligase (GDP-forming) (EC 6.2.1.4). Genes: sucD (GD597_20885, A0A8J8JTD8), sucC (GD597_19195, A0A8J8JVQ1)
  succinate + ATP + CoA = succinyl-CoA + ADP + phosphate [RHEA:17661]
  GTP + succinate + CoA = succinyl-CoA + GDP + phosphate [RHEA:22120]

Not placed at a step:
Other members. Genes: GD597_10940 (A0A8J8FDD2)
